Bacterial chemotaxis - Pantoea alfalfae
KEGG pathway palf02030
Organism: Pantoea alfalfae (Prokaryotes > Bacteria > Enterobacteria > Pantoea)
Projected from a reference pathway through KEGG orthologs, so not all of it need apply to this organism.
Class: Cellular Processes > Cell motility

Interactions and regulation (reference wiring, genes placed by orthology)
  Key: -> activation, -| inhibition, => induced expression, =| repressed expression, --- binding, -+- dissociation, ..> indirect effect, -/- lost interaction, ... state change.
  cheA -> cheY; K6R05_07985 [cheB]; K6R05_14710 [cheV] (phosphorylation)
  K6R05_07985 [cheB] -> K6R05_02670 [mcp] group (K6R05_02670 [mcp], K6R05_03420 [mcp], K6R05_09235 [mcp], K6R05_10290 [mcp], K6R05_10755 [mcp], K6R05_10775 [mcp], K6R05_13050 [mcp], K6R05_14720 [mcp], K6R05_18715 [mcp], K6R05_19240 [mcp], K6R05_19615 [mcp], K6R05_20150 [mcp], K6R05_20825 [mcp], K6R05_02770 [tsr], K6R05_07965 [tsr], K6R05_07970 [tsr], K6R05_07975 [tsr], K6R05_07025 [tar], K6R05_19260 [tar], K6R05_07560 [trg], K6R05_08940 [trg]); K6R05_17190 [aer] (demethylation, inhibition)
  K6R05_17190 [aer] -> the complex of cheW + cheA
  K6R05_02670 [mcp] group -> the complex of cheW + cheA
  cheY ..> the complex of fliN + fliM + fliG
  the complex of fliN + fliM + fliG ..> the complex of motA + motB
  cheR -> K6R05_02670 [mcp] group; K6R05_17190 [aer] (methylation, inhibition)
  cheZ/K6R05_19280 [cheZ] -| cheY (dephosphorylation)
  fliN -| cheY (dephosphorylation)
  Maltose -> malE
  malE -> K6R05_07025 [tar]/K6R05_19260 [tar]
  K6R05_07025 [tar]/K6R05_19260 [tar] -> the complex of cheW + cheA
  D-Ribose -> rbsB group (rbsB, K6R05_07395 [rbsB], K6R05_09680 [rbsB], K6R05_20500 [rbsB])
  rbsB group -> K6R05_07560 [trg]/K6R05_08940 [trg]
  K6R05_07560 [trg]/K6R05_08940 [trg] -> the complex of cheW + cheA
  D-Galactose -> mglB
  mglB -> K6R05_07560 [trg]/K6R05_08940 [trg]
  Dipeptide -> K6R05_09260 [dppA]/K6R05_18195 [dppA]
  Serine -> K6R05_02770 [tsr] group (K6R05_02770 [tsr], K6R05_07965 [tsr], K6R05_07970 [tsr], K6R05_07975 [tsr])
  K6R05_02770 [tsr] group -> the complex of cheW + cheA
  L-Aspartate -> K6R05_07025 [tar]/K6R05_19260 [tar]

Genes
  cheR (K6R05_07980): protein-glutamate O-methyltransferase CheR [K00575; EC 2.1.1.80]
  fliG (K6R05_07625): flagellar motor switch protein FliG [K02410]
  fliM (K6R05_07595): flagellar motor switch protein FliM [K02416]
  fliN (K6R05_07590): flagellar motor switch protein FliN [K02417]
  motA (K6R05_07945): flagellar motor stator protein MotA [K02556]
  motB (K6R05_07950): flagellar motor protein MotB [K02557]
  K6R05_02670: Cache 3/Cache 2 fusion domain-containing protein [K03406]
  K6R05_03420: PAS domain-containing methyl-accepting chemotaxis protein [K03406]
  K6R05_09235: Tar ligand binding domain-containing protein [K03406]
  K6R05_10290: Tar ligand binding domain-containing protein [K03406]
  K6R05_10755: MCP four helix bundle domain-containing protein [K03406]
  K6R05_10775: PAS domain-containing methyl-accepting chemotaxis protein [K03406]
  K6R05_13050: HAMP domain-containing protein [K03406]
  K6R05_14720: MCP four helix bundle domain-containing protein [K03406]
  K6R05_18715: MCP four helix bundle domain-containing protein [K03406]
  K6R05_19240: MCP four helix bundle domain-containing protein [K03406]
  K6R05_19615: HAMP domain-containing protein [K03406]
  K6R05_20150: transcription factor [K03406]
  K6R05_20825: methyl-accepting chemotaxis protein [K03406]
  cheA (K6R05_07955): chemotaxis protein CheA [K03407; EC 2.7.13.3]
  cheW (K6R05_07960): chemotaxis protein CheW [K03408]
  K6R05_07985: chemotaxis response regulator protein-glutamate methylesterase [K03412; EC 3.1.1.61, 3.5.1.44]
  cheY (K6R05_07990): chemotaxis response regulator CheY [K03413]
  cheZ (K6R05_07995): protein phosphatase CheZ [K03414]
  K6R05_19280: protein phosphatase CheZ [K03414]
  K6R05_14710: chemotaxis protein [K03415]
  K6R05_17190: PAS domain-containing protein [K03776]
  K6R05_02770: Tar ligand binding domain-containing protein [K05874]
  K6R05_07965: Tar ligand binding domain-containing protein [K05874]
  K6R05_07970: Tar ligand binding domain-containing protein [K05874]
  K6R05_07975: Tar ligand binding domain-containing protein [K05874]
  K6R05_07025: HAMP domain-containing protein [K05875]
  K6R05_19260: HAMP domain-containing protein [K05875]
  K6R05_07560: Tar ligand binding domain-containing protein [K05876]
  K6R05_08940: Tar ligand binding domain-containing protein [K05876]
  malE (K6R05_21275): maltose/maltodextrin ABC transporter substrate-binding protein MalE [K10108]
  rbsB (K6R05_00355): ribose ABC transporter substrate-binding protein RbsB [K10439]
  K6R05_07395: ABC transporter substrate-binding protein [K10439]
  K6R05_09680: substrate-binding domain-containing protein [K10439]
  K6R05_20500: substrate-binding domain-containing protein [K10439]
  mglB (K6R05_06435): galactose/glucose ABC transporter substrate-binding protein MglB [K10540]
  K6R05_09260: ABC transporter substrate-binding protein [K12368]
  K6R05_18195: ABC transporter substrate-binding protein [K12368]
